PGSC0003DMG400012396 targets
Solanum tuberosum, PlantRegMap

Method: promoter motif matches that lie in conserved elements or pass the FunTFBS conservation filter

Targets with a functional binding site (FunTFBS) (56):
PGSC0003DMG400029159, PGSC0003DMG400011851, PGSC0003DMG400023709, PGSC0003DMG400003115, PGSC0003DMG400021897, PGSC0003DMG400025915, PGSC0003DMG400030105, PGSC0003DMG400034745, PGSC0003DMG400037424, PGSC0003DMG400029791, PGSC0003DMG400002012, PGSC0003DMG400000892, PGSC0003DMG400018206, PGSC0003DMG401029613, PGSC0003DMG400014990, PGSC0003DMG400020852, PGSC0003DMG400005550, PGSC0003DMG400012222, PGSC0003DMG400012646, PGSC0003DMG400030693, PGSC0003DMG400008459, PGSC0003DMG400043931, PGSC0003DMG400029787, PGSC0003DMG400019344, PGSC0003DMG400001687,
PGSC0003DMG400003750, PGSC0003DMG401000722, PGSC0003DMG400030037, PGSC0003DMG400019288, PGSC0003DMG400006379, PGSC0003DMG402019343, PGSC0003DMG400013132, PGSC0003DMG400043741, PGSC0003DMG400001662, PGSC0003DMG400009098, PGSC0003DMG400027722, PGSC0003DMG400043368, PGSC0003DMG400004795, PGSC0003DMG402028895, PGSC0003DMG400040134, PGSC0003DMG400015273, PGSC0003DMG400000136, PGSC0003DMG400022027, PGSC0003DMG400024208, PGSC0003DMG400002406, PGSC0003DMG400007374, PGSC0003DMG400002596, PGSC0003DMG401000923, PGSC0003DMG400004926, PGSC0003DMG401020784,
PGSC0003DMG400006910, PGSC0003DMG400041313, PGSC0003DMG401019343, PGSC0003DMG400023429, PGSC0003DMG400015770, PGSC0003DMG401024882

Targets with a motif in a conserved element (112):
PGSC0003DMG401000105, PGSC0003DMG400022823, PGSC0003DMG400006020, PGSC0003DMG400026428, PGSC0003DMG400024711, PGSC0003DMG400006745, RBCS, PGSC0003DMG400022348, PGSC0003DMG400027444, PGSC0003DMG400007089, PGSC0003DMG402033647, PGSC0003DMG400025777, PGSC0003DMG402028564, PGSC0003DMG402022984, PGSC0003DMG402011239, PGSC0003DMG400037874, PGSC0003DMG402018008, PGSC0003DMG400001374, PGSC0003DMG400003872, PGSC0003DMG400005270, PGSC0003DMG400014215, PGSC0003DMG400025811, PGSC0003DMG400004265, PGSC0003DMG400036067, PGSC0003DMG400016439,
PGSC0003DMG400029269, PGSC0003DMG400004022, PGSC0003DMG400016101, PGSC0003DMG400013920, PGSC0003DMG400033073, PGSC0003DMG400007915, PGSC0003DMG400028031, PGSC0003DMG400035996, PGSC0003DMG400030971, PGSC0003DMG400000711, PGSC0003DMG400005676, PGSC0003DMG402000629, PGSC0003DMG400044985, PGSC0003DMG401017810, PGSC0003DMG400001524, PGSC0003DMG400001967, PGSC0003DMG401023760, PGSC0003DMG400003754, PGSC0003DMG402026939, PGSC0003DMG400032122, PGSC0003DMG401019374, PGSC0003DMG403014139, PGSC0003DMG400022588, PGSC0003DMG400016268, PGSC0003DMG400002508,
PGSC0003DMG400024491, PGSC0003DMG401028902, PGSC0003DMG400005189, PGSC0003DMG402030895, PGSC0003DMG402020462, PGSC0003DMG400029000, PGSC0003DMG400011304, PGSC0003DMG400035391, PGSC0003DMG401018143, PGSC0003DMG400027089, PGSC0003DMG400008011, R1, PGSC0003DMG400031187, PGSC0003DMG400016625, PGSC0003DMG400024475, PGSC0003DMG400008988, GRX3, PGSC0003DMG400032113, PGSC0003DMG400012993, PGSC0003DMG400021106, PGSC0003DMG400003549, PGSC0003DMG400017856, PGSC0003DMG400030219, PGSC0003DMG400013436, PGSC0003DMG400002971,
PGSC0003DMG400019185, PGSC0003DMG402014520, PGSC0003DMG400030948, PGSC0003DMG400029727, PGSC0003DMG404027324, PGSC0003DMG400009932, PGSC0003DMG400001854, PGSC0003DMG400036542, PGSC0003DMG400005019, RANGAP1, PGSC0003DMG400022172, PGSC0003DMG400018249, PGSC0003DMG400001655, PGSC0003DMG400042194, PGSC0003DMG400021561, PGSC0003DMG400014394, PGSC0003DMG400010230, PGSC0003DMG400029941, PGSC0003DMG400040275, PGSC0003DMG400006175, PGSC0003DMG400012769, PGSC0003DMG400011730, PGSC0003DMG400029513, PGSC0003DMG400012174, PGSC0003DMG400013746,
PGSC0003DMG400006558, PGSC0003DMG400033904, PGSC0003DMG400010060, PGSC0003DMG403011204, PGSC0003DMG400029466, PGSC0003DMG401021159, PGSC0003DMG400026141, PGSC0003DMG400001304, PGSC0003DMG400014635, PGSC0003DMG400000175, PGSC0003DMG400028500, PGSC0003DMG400022132
